Pentose phosphate pathway in Salinomyces thailandicus

Class: Carbohydrate degradation. Proteins placed by automatic annotation (unreviewed entries).

Sub-pathway: D-ribose 5-phosphate from D-ribulose 5-phosphate (non-oxidative stage)
Step 1 of 1: ribose-5-phosphate isomerase (EC 5.3.1.6). Genes: B0A50_00380 (A0A4U0UGF5)
  aldehydo-D-ribose 5-phosphate = D-ribulose 5-phosphate [RHEA:14657]

Sub-pathway: D-glyceraldehyde 3-phosphate and beta-D-fructose 6-phosphate from D-ribose 5-phosphate and D-xylulose 5-phosphate (non-oxidative stage)
Step 2 of 3: transaldolase (EC 2.2.1.2). Genes: B0A50_06792 (A0A4U0TR34)
  D-sedoheptulose 7-phosphate + D-glyceraldehyde 3-phosphate = D-erythrose 4-phosphate + beta-D-fructose 6-phosphate [RHEA:17053]

Sub-pathway: D-ribulose 5-phosphate from D-glucose 6-phosphate (oxidative stage)
Step 1 of 3: glucose-6-phosphate dehydrogenase (NADP(+)) (EC 1.1.1.49); glucose-6-phosphate dehydrogenase [NAD(P)(+)] (EC 1.1.1.363). Genes: B0A50_03335 (A0A4U0U2E5)
  D-glucose 6-phosphate + NADP(+) = 6-phospho-D-glucono-1,5-lactone + NADPH + H(+) [RHEA:15841]
Step 2 of 3: 6-phosphogluconolactonase (EC 3.1.1.31). Genes: B0A50_01637 (A0A4V5N5M9)
  6-phospho-D-glucono-1,5-lactone + H2O = 6-phospho-D-gluconate + H(+) [RHEA:12556]
Step 3 of 3: phosphogluconate dehydrogenase (NADP(+)-dependent, decarboxylating) (EC 1.1.1.44). Genes: B0A50_07930 (A0A4U0TKP4)
  6-phospho-D-gluconate + NADP(+) = D-ribulose 5-phosphate + CO2 + NADPH [RHEA:10116]

Sub-pathway: D-xylulose 5-phosphate from D-ribulose 5-phosphate (non-oxidative stage)
Step 1 of 1: ribulose-phosphate 3-epimerase (EC 5.1.3.1). Genes: B0A50_01833 (A0A4U0UBV7)
  D-ribulose 5-phosphate = D-xylulose 5-phosphate [RHEA:13677]

Not placed at a step:
Other members. Genes: B0A50_06335 (A0A4U0TTE6), B0A50_03441 (A0A4V5N4W3)
